# D-Amino acid metabolism - Staphylococcus saprophyticus
KEGG pathway ssp00470
Organism: Staphylococcus saprophyticus (Prokaryotes > Bacteria > Bacilli > Staphylococcus)
Genes are placed on KEGG's reference pathway by orthology. The organism may not use every step.
Class: Metabolism > Metabolism of other amino acids

Reactions
- D-Ornithine <=> 5-Amino-2-oxopentanoic acid. D-Ornithine + 2-Oxo acid <=> 5-Amino-2-oxopentanoic acid + D-Amino acid (R02459, EC 2.6.1.21). Catalysed by D-alanine transaminase: SSP1013.
- D-Arginine <=> 5-Guanidino-2-oxopentanoate. D-Arginine + 2-Oxo acid <=> 5-Guanidino-2-oxopentanoate + D-Amino acid (R02924, EC 2.6.1.21). Catalysed by D-alanine transaminase: SSP1013.
- L-Alanine <=> D-Alanine (R00401, EC 5.1.1.1). Catalysed by alanine racemase: SSP0807, SSP1351.
- D-Alanine <=> Pyruvate. D-Alanine + 2-Oxoglutarate <=> Pyruvate + D-Glutamate (R01148, EC 2.6.1.21). Catalysed by D-alanine transaminase: SSP1013.
- D-Alanine => D-Alanyl-D-alanine. ATP + 2 D-Alanine <=> ADP + Orthophosphate + D-Alanyl-D-alanine (R01150, EC 6.3.2.4). Catalysed by D-alanine-D-alanine ligase: SSP0800.
- D-Alanine <=> Pyruvate. D-Amino acid + Pyruvate <=> 2-Oxo acid + D-Alanine (R01344, EC 2.6.1.21). Catalysed by D-alanine transaminase: SSP1013.
- D-Alanine => O-D-Alanyl-poly(ribitol phosphate). ATP + D-Alanine + Poly(ribitol phosphate) <=> AMP + Diphosphate + O-D-Alanyl-poly(ribitol phosphate) (R02718, EC 6.1.1.13). Catalysed by D-alanine--poly(phosphoribitol) ligase subunit 1: SSP1843; D-alanine--poly(phosphoribitol) ligase subunit 2: SSP1841.
- D-Glutamine => D-Glutamate. D-Glutamine + H2O <=> D-Glutamate + Ammonia (R01579, EC 3.5.1.2). Catalysed by phosphoribosylformylglycinamidine synthase subunit PurQ / glutaminase: SSP1722.
- D-Glutamate => UDP-N-acetylmuramoyl-L-alanyl-D-glutamate. ATP + UDP-N-acetylmuramoyl-L-alanine + D-Glutamate <=> ADP + Orthophosphate + UDP-N-acetylmuramoyl-L-alanyl-D-glutamate (R02783, EC 6.3.2.9). Catalysed by UDP-N-acetylmuramoylalanine--D-glutamate ligase: SSP1588.
- L-Glutamate <=> D-Glutamate (R00260, EC 5.1.1.3). Catalysed by glutamate racemase: SSP1645.
- D-Serine <=> Pyruvate. D-Serine <=> Pyruvate + Ammonia (R00221, EC 4.3.1.18). Catalysed by D-serine dehydratase: SSP0432.
- L-Ornithine <=> D-Ornithine (R00672, EC 5.1.1.12). Catalysed by ornithine racemase: SSP0708.
- D-Phenylalanine <=> Phenylpyruvate. D-Phenylalanine + 2-Oxoglutarate <=> Phenylpyruvate + D-Glutamate (R01582, EC 2.6.1.21). Catalysed by D-alanine transaminase: SSP1013.
- D-Cysteine => Pyruvate. D-Cysteine + H2O <=> Hydrogen sulfide + Ammonia + Pyruvate (R01874, EC 4.4.1.15). Catalysed by D-cysteine desulfhydrase: SSP0338.
- meso-2,6-Diaminoheptanedioate => L-Lysine. meso-2,6-Diaminoheptanedioate <=> L-Lysine + CO2 (R00451, EC 4.1.1.20). Catalysed by diaminopimelate decarboxylase: SSP1350.
- D-Lysine => 6-Amino-2-oxohexanoate. D-Lysine + 2-Oxo acid <=> 6-Amino-2-oxohexanoate + D-Amino acid (R02851, EC 2.6.1.21). Catalysed by D-alanine transaminase: SSP1013.
